Oxidative Phosphorylation in Thermaerobacter subterraneus DSM 13965
Subsystem of EMBL GEMs Thermaerobacter subterraneus DSM 13965, a genome-scale metabolic model of Thermaerobacter subterraneus DSM 13965. It holds 10 reactions and 10 genes.
The model file names no subsystems; reactions are grouped by the subsystem or pathway that their identifiers have in BiGG, VMH, KEGG or MetaCyc, so a group may be only a fragment of its pathway.

1. Glycerol-3-phosphate dehydrogenase (ubiquinone-8) (G3PD5)
   Glycerol 3-phosphate + Ubiquinone-8 => Dihydroxyacetone phosphate + Ubiquinol-8  (cytosol)
   Genes: WP_006903500.1

2. Glycerol-3-phosphate dehydrogenase (menaquinone-8) (G3PD6)
   Glycerol 3-phosphate + Menaquinone 8 => Dihydroxyacetone phosphate + Menaquinol 8  (cytosol)
   Genes: WP_006903500.1

3. Glycerol-3-phosphate dehydrogenase (demethylmenaquinone-8) (G3PD7), EC 1.1.99.5
   2-Demethylmenaquinone 8 + Glycerol 3-phosphate => 2-Demethylmenaquinol 8 + Dihydroxyacetone phosphate  (cytosol)
   Genes: WP_006903500.1

4. Glucose dehydrogenase (ubiquinone-8 as acceptor) (periplasm) (GLCDpp)
   Ubiquinone-8 [cytosol] + D-Glucose [periplasm] + H2O [periplasm] => Ubiquinol-8 [cytosol] + D-Gluconate [periplasm] + H+ [periplasm]
   Genes: WP_006904046.1

5. NADH dehydrogenase (menaquinone-8 & 0 protons) (NADH10)
   H+ + Menaquinone 8 + NADH => Menaquinol 8 + NAD+  (cytosol)
   Genes: WP_006903111.1

6. NADH dehydrogenase (ubiquinone-8 ) (NADH5)
   H+ + NADH + Ubiquinone-8 => NAD+ + Ubiquinol-8  (cytosol)
   Genes: WP_006903111.1

7. NADH dehydrogenase (demethylmenaquinone-8 & 0 protons) (NADH9)
   2-Demethylmenaquinone 8 + H+ + NADH => 2-Demethylmenaquinol 8 + NAD+  (cytosol)
   Genes: WP_006903111.1

8. Pyruvate oxidase (POX)
   H2O + Pyruvate + Ubiquinone-8 => Acetate + CO2 + Ubiquinol-8  (cytosol)
   Genes: WP_006903379.1

9. QRr
   H+ + NADPH + Ubiquinone => NADP+ + Ubiquinol  (cytosol)
   Genes: WP_006903657.1

10. Thioredoxin reductase (NADPH) (TRDR), EC 1.8.1.9
   H+ + NADPH + Oxidized thioredoxin => NADP+ + Reduced thioredoxin  (cytosol)
   Genes: WP_006902686.1 or WP_006903541.1 or WP_006904019.1 or WP_006904041.1 or (WP_006902686.1 and WP_006904711.1)

Genes: WP_006903500.1, WP_006904046.1, WP_006903111.1, WP_006903379.1, WP_006903657.1, WP_006902686.1, WP_006903541.1, WP_006904019.1, WP_006904041.1, WP_006904711.1